MapMan bin: Chromatin organisation > post-translational histone modification > histone lysine methylation > class-I histone methyltransferase activities > PRC2 histone methylation complex > VRN/FIS/EMF core subcomplexes
Species: Davidia involucrata
Database: MapMan bin assignment (PLAZA 5.0)
Identifier: 12.3.3.2.1.1
Parent bin: Chromatin organisation > post-translational histone modification > histone lysine methylation > class-I histone methyltransferase activities > PRC2 histone methylation complex
Child terms with annotated genes: Chromatin organisation > post-translational histone modification > histone lysine methylation > class-I histone methyltransferase activities > PRC2 histone methylation complex > VRN/FIS/EMF core subcomplexes > component MSI1 (2); Chromatin organisation > post-translational histone modification > histone lysine methylation > class-I histone methyltransferase activities > PRC2 histone methylation complex > VRN/FIS/EMF core subcomplexes > component FIE (1); Chromatin organisation > post-translational histone modification > histone lysine methylation > class-I histone methyltransferase activities > PRC2 histone methylation complex > VRN/FIS/EMF core subcomplexes > component EMF2/VRN2/FIS2 (2); Chromatin organisation > post-translational histone modification > histone lysine methylation > class-I histone methyltransferase activities > PRC2 histone methylation complex > VRN/FIS/EMF core subcomplexes > catalytic component CLF/SWN/MEA (1)

Chromatin organisation > post-translational histone modification > histone lysine methylation > class-I histone methyltransferase activities > PRC2 histone methylation complex > VRN/FIS/EMF core subcomplexes > component MSI1 (2):
- Dinv24259
- Dinv19349

Chromatin organisation > post-translational histone modification > histone lysine methylation > class-I histone methyltransferase activities > PRC2 histone methylation complex > VRN/FIS/EMF core subcomplexes > component FIE (1):
- Dinv22305

Chromatin organisation > post-translational histone modification > histone lysine methylation > class-I histone methyltransferase activities > PRC2 histone methylation complex > VRN/FIS/EMF core subcomplexes > component EMF2/VRN2/FIS2 (2):
- Dinv32354
- Dinv12863

Chromatin organisation > post-translational histone modification > histone lysine methylation > class-I histone methyltransferase activities > PRC2 histone methylation complex > VRN/FIS/EMF core subcomplexes > catalytic component CLF/SWN/MEA (1):
Dinv26841
